L-phenylalanine biosynthesis in Geobacter metallireducens GS-15

Class: Amino-acid biosynthesis. Proteins placed by automatic annotation (unreviewed entries).

Sub-pathway: phenylpyruvate from prephenate
Step 1 of 1: prephenate dehydratase (EC 4.2.1.51); chorismate mutase (EC 5.4.99.5). Genes: pheA (Gmet_0862, Q39XC0)
  prephenate + H(+) = 3-phenylpyruvate + CO2 + H2O [RHEA:21648]
  chorismate = prephenate [RHEA:13897]
